Lipopolysaccharide biosynthesis - Thalassospira xiamenensis
KEGG pathway txi00540
Organism: Thalassospira xiamenensis (Prokaryotes > Bacteria > Alphaproteobacteria > Thalassospira)
Genes are placed on KEGG's reference pathway by orthology. The organism may not use every step.
Class: Metabolism > Glycan biosynthesis and metabolism

[KDO2-lipid A biosynthesis, Raetz pathway, LpxL-LpxM type (module M00060, partly present)]
1) UDP-N-acetyl-alpha-D-glucosamine => UDP-3-O-(3-hydroxytetradecanoyl)-N-acetylglucosamine. (3R)-3-Hydroxytetradecanoyl-[acyl-carrier protein] + UDP-N-acetyl-alpha-D-glucosamine <=> Acyl-carrier protein + UDP-3-O-(3-hydroxytetradecanoyl)-N-acetylglucosamine (R04567, EC 2.3.1.129). Catalysed by UDP-N-acetylglucosamine acyltransferase: TH3_10450.
2) UDP-3-O-(3-hydroxytetradecanoyl)-N-acetylglucosamine => UDP-3-O-(3-hydroxytetradecanoyl)-D-glucosamine. UDP-3-O-(3-hydroxytetradecanoyl)-N-acetylglucosamine + H2O <=> UDP-3-O-(3-hydroxytetradecanoyl)-D-glucosamine + Acetate (R04587, EC 3.5.1.108). Catalysed by UDP-3-O-[3-hydroxymyristoyl] N-acetylglucosamine deacetylase: lpxC (TH3_15920).
3) UDP-3-O-(3-hydroxytetradecanoyl)-D-glucosamine => UDP-2,3-bis(3-hydroxytetradecanoyl)glucosamine. UDP-3-O-(3-hydroxytetradecanoyl)-D-glucosamine + (3R)-3-Hydroxytetradecanoyl-[acyl-carrier protein] <=> UDP-2,3-bis(3-hydroxytetradecanoyl)glucosamine + Acyl-carrier protein (R04550, EC 2.3.1.191). Catalysed by UDP-3-O-[3-hydroxymyristoyl] glucosamine N-acyltransferase: lpxD (TH3_10460).
4) UDP-2,3-bis(3-hydroxytetradecanoyl)glucosamine => Lipid X. UDP-2,3-bis(3-hydroxytetradecanoyl)glucosamine + H2O <=> UMP + Lipid X (R04549, EC 3.6.1.54). Catalysed by UDP-2,3-diacylglucosamine hydrolase: TH3_10445.
5) UDP-2,3-bis(3-hydroxytetradecanoyl)glucosamine + Lipid X => Lipid A disaccharide. UDP-2,3-bis(3-hydroxytetradecanoyl)glucosamine + Lipid X <=> UDP + Lipid A disaccharide (R04606, EC 2.4.1.182). Catalysed by lipid-A-disaccharide synthase: TH3_10440.
6) Lipid A disaccharide => 2,3,2'3'-Tetrakis(3-hydroxytetradecanoyl)-D-glucosaminyl-1,6-beta-D-glucosamine 1,4'-bisphosphate. ATP + Lipid A disaccharide <=> ADP + 2,3,2'3'-Tetrakis(3-hydroxytetradecanoyl)-D-glucosaminyl-1,6-beta-D-glucosamine 1,4'-bisphosphate (R04657, EC 2.7.1.130). Catalysed by tetraacyldisaccharide 4'-kinase: TH3_03075.
7) 2,3,2'3'-Tetrakis(3-hydroxytetradecanoyl)-D-glucosaminyl-1,6-beta-D-glucosamine 1,4'-bisphosphate => 3-Deoxy-D-manno-octulosonyl-lipid IV(A). 2,3,2'3'-Tetrakis(3-hydroxytetradecanoyl)-D-glucosaminyl-1,6-beta-D-glucosamine 1,4'-bisphosphate + CMP-3-deoxy-D-manno-octulosonate <=> 3-Deoxy-D-manno-octulosonyl-lipid IV(A) + CMP (R04658, EC 2.4.99.12). Catalysed by 3-deoxy-D-manno-octulosonic-acid transferase: TH3_03080.
8) 3-Deoxy-D-manno-octulosonyl-lipid IV(A) => KDO2-lipid IVA. 3-Deoxy-D-manno-octulosonyl-lipid IV(A) + CMP-3-deoxy-D-manno-octulosonate <=> KDO2-lipid IVA + CMP (R05074, EC 2.4.99.13). Catalysed by 3-deoxy-D-manno-octulosonic-acid transferase: TH3_03080.
9) KDO2-lipid IVA => Lauroyl-KDO2-lipid IV(A). Dodecanoyl-[acyl-carrier protein] + KDO2-lipid IVA <=> Lauroyl-KDO2-lipid IV(A) + Acyl-carrier protein (R05146, EC 2.3.1.241). Catalysed by Kdo2-lipid IVA lauroyltransferase/acyltransferase: TH3_03070.
10) Lauroyl-KDO2-lipid IV(A) => KDO2-lipid A. Reaction R05075. No gene is listed for this step.

[Further reactions]
- 1-Dephospho-KDO2-lipid A => 1-PEtN-KDO2-lipid A. Phosphatidylethanolamine + 1-Dephospho-KDO2-lipid A <=> Diacylglycerol + 1-PEtN-KDO2-lipid A (R12202, EC 2.7.8.43). Catalysed by lipid A ethanolaminephosphotransferase: TH3_07615.
- 4'-Dephosphorylated 1-PEtN-KDO-lipid A => H. pylori KDO-lipid A. 4'-Dephosphorylated 1-PEtN-KDO-lipid A + H2O <=> H. pylori KDO-lipid A + (R)-3-(Tetradecanoyloxy)hexadecanoic acid (R12204, EC 3.1.1.-). Catalysed by lipid A 3-O-deacylase: TH3_15550.
- Lipid IVB => Deacyl-lipid IVB. Lipid IVB + H2O <=> Deacyl-lipid IVB + (R)-3-Hydroxymyristic acid (R12198, EC 3.1.1.-). Catalysed by lipid A 3-O-deacylase: TH3_17030.
- 2,3,2'3'-Tetrakis(3-hydroxytetradecanoyl)-D-glucosaminyl-1,6-beta-D-glucosamine 1,4'-bisphosphate => Deacyl-lipid IVA. 2,3,2'3'-Tetrakis(3-hydroxytetradecanoyl)-D-glucosaminyl-1,6-beta-D-glucosamine 1,4'-bisphosphate + H2O <=> Deacyl-lipid IVA + (R)-3-Hydroxymyristic acid (R12199, EC 3.1.1.-). Catalysed by lipid A 3-O-deacylase: TH3_17030.
- KDO2-lipid A => KDO2-lipid A 1-(2-aminoethyl diphosphate). Phosphatidylethanolamine + KDO2-lipid A <=> Diacylglycerol + KDO2-lipid A 1-(2-aminoethyl diphosphate) (R11555, EC 2.7.8.43). Catalysed by lipid A ethanolaminephosphotransferase: TH3_07615.
- KDO2-lipid A 1-(2-aminoethyl diphosphate) => KDO2-lipid A 1,4'-bis(2-aminoethyl diphosphate). Phosphatidylethanolamine + KDO2-lipid A 1-(2-aminoethyl diphosphate) <=> Diacylglycerol + KDO2-lipid A 1,4'-bis(2-aminoethyl diphosphate) (R11557, EC 2.7.8.43). Catalysed by lipid A ethanolaminephosphotransferase: TH3_07615.
- KDO2-lipid A => 3'-O-Deacylated KDO2-lipid A. KDO2-lipid A + H2O <=> 3'-O-Deacylated KDO2-lipid A + (R)-3-(Tetradecanoyloxy)tetradecanoic acid (R12196, EC 3.1.1.-). Catalysed by lipid A 3-O-deacylase: TH3_15550.
- D-Arabinose 5-phosphate => 3-Deoxy-D-manno-octulosonate 8-phosphate. 3-Deoxy-D-manno-octulosonate 8-phosphate + Orthophosphate <=> Phosphoenolpyruvate + D-Arabinose 5-phosphate + H2O (R03254, EC 2.5.1.55). Catalysed by 2-dehydro-3-deoxyphosphooctonate aldolase (KDO 8-P synthase): TH3_10340.
- 3-Deoxy-D-manno-octulosonate => CMP-3-deoxy-D-manno-octulosonate. CTP + 3-Deoxy-D-manno-octulosonate <=> Diphosphate + CMP-3-deoxy-D-manno-octulosonate (R03351, EC 2.7.7.38). Catalysed by 3-deoxy-manno-octulosonate cytidylyltransferase (CMP-KDO synthetase): TH3_18575.
- Sedoheptulose 7-phosphate <=> D-glycero-beta-D-manno-Heptose 7-phosphate (R05645, EC 5.3.1.28). Catalysed by D-sedoheptulose 7-phosphate isomerase: TH3_20650.
- D-glycero-beta-D-manno-Heptose 7-phosphate => D-glycero-beta-D-manno-Heptose 1,7-bisphosphate. ATP + D-glycero-beta-D-manno-Heptose 7-phosphate <=> ADP + D-glycero-beta-D-manno-Heptose 1,7-bisphosphate (R05646, EC 2.7.1.167). Catalysed by D-beta-D-heptose 7-phosphate kinase / D-beta-D-heptose 1-phosphate adenosyltransferase: TH3_20645.
- D-glycero-beta-D-manno-Heptose 1,7-bisphosphate => D-glycero-beta-D-manno-Heptose 1-phosphate. D-glycero-beta-D-manno-Heptose 1,7-bisphosphate + H2O <=> D-glycero-beta-D-manno-Heptose 1-phosphate + Orthophosphate (R05647, EC 3.1.3.82). Catalysed by D-glycero-D-manno-heptose 1,7-bisphosphate phosphatase: TH3_07235.
- D-glycero-beta-D-manno-Heptose 1-phosphate => ADP-D-glycero-beta-D-manno-heptose. ATP + D-glycero-beta-D-manno-Heptose 1-phosphate <=> Diphosphate + ADP-D-glycero-beta-D-manno-heptose (R05644, EC 2.7.7.70). Catalysed by D-beta-D-heptose 7-phosphate kinase / D-beta-D-heptose 1-phosphate adenosyltransferase: TH3_20645.
- ADP-D-glycero-beta-D-manno-heptose <=> ADP-L-glycero-beta-D-manno-heptose (R05176, EC 5.1.3.20). Catalysed by ADP-L-glycero-D-manno-heptose 6-epimerase: TH3_16560.
- Sedoheptulose 7-phosphate <=> D-glycero-alpha-D-manno-Heptose 7-phosphate (R09769, EC 5.3.1.28). Catalysed by D-sedoheptulose 7-phosphate isomerase: TH3_20650.
- D-glycero-alpha-D-manno-Heptose 1,7-bisphosphate => D-glycero-alpha-D-manno-Heptose 1-phosphate. D-glycero-alpha-D-manno-Heptose 1,7-bisphosphate + H2O <=> D-glycero-alpha-D-manno-Heptose 1-phosphate + Orthophosphate (R09771, EC 3.1.3.83). Catalysed by D-glycero-D-manno-heptose 1,7-bisphosphate phosphatase: TH3_07235.
- Octadecanoyl-[acyl-carrier protein] + H. pylori KDO2-lipid IVA <=> Stearoyl-KDO2-lipid IVA + Acyl-carrier protein (R12193, EC 2.3.1.-). Catalysed by Kdo2-lipid IVA lauroyltransferase/acyltransferase: TH3_03070.
- D-Arabinose 5-phosphate <=> D-Ribulose 5-phosphate (R01530, EC 5.3.1.13). Catalysed by arabinose-5-phosphate isomerase: TH3_19725.
- 3-Deoxy-D-manno-octulosonyl-lipid IV(A) + CMP-3-deoxy-D-manno-octulosonate <=> Di[3-deoxy-D-manno-octulosonyl]-lipid IV(A) + CMP (R06285, EC 2.4.99.13). Catalysed by 3-deoxy-D-manno-octulosonic-acid transferase: TH3_03080.

[Other genes on the map]
- TH3_19735: O-antigen polymerase [K02847; EC 2.4.99.26]
